Purine nucleoside salvage in Pigmentiphaga kullae

Class: Purine metabolism. Proteins placed by automatic annotation (unreviewed entries).

Member: S-methyl-5'-thioinosine phosphorylase (EC 2.4.2.44). Genes: EV675_3340 (A0A4Q7NCH1)
  S-methyl-5'-thioinosine + phosphate = 5-(methylsulfanyl)-alpha-D-ribose 1-phosphate + hypoxanthine [RHEA:30643]
